meloxicam pharmacodynamics pathway
Chinchilla lanigera, Rat Genome Database Pathway Ontology annotations

The pathway of meloxicam-target interaction and of the biochemical or physiological responses to drug. The drug is a non-selective cyclooxygenase (COX) inhibitor. Genetic variations can cause differences in the response of the organism to the drug.

Identifier: PW:0001950
Parent terms: is a meloxicam drug pathway
Evidence codes: ISO sequence orthology

Genes annotated directly: ISO from SMPDB (20):
- Lta4h (leukotriene A4 hydrolase)
- Ptgs2 (prostaglandin-endoperoxide synthase 2)
- Alox5 (arachidonate 5-lipoxygenase)
- Ptges (prostaglandin E synthase)
- Ephx2 (epoxide hydrolase 2)
- Alox12b (arachidonate 12-lipoxygenase, 12R type)
- Ptgs1 (prostaglandin-endoperoxide synthase 1)
- Ptgds (prostaglandin D2 synthase)
- LOC102026028 (cytochrome P450 2E1)
- Ltc4s (leukotriene C4 synthase)
- Alox15 (arachidonate 15-lipoxygenase)
- Prxl2b (peroxiredoxin like 2B)
- Cbr1 (carbonyl reductase 1)
- Gpx1 (glutathione peroxidase 1)
- LOC102028874 (cytochrome P450 2U1)
- Tbxas1 (thromboxane A synthase 1)
- Ptgis (prostaglandin I2 synthase)
- Pla2g4b (phospholipase A2 group IVB)
- Alox15b (arachidonate 15-lipoxygenase type B)
- Ggt1 (gamma-glutamyltransferase 1)
